Riboflavin biosynthesis in Cytobacillus praedii

Class: Cofactor biosynthesis. Proteins placed by automatic annotation (unreviewed entries).

Sub-pathway: 2-hydroxy-3-oxobutyl phosphate from D-ribulose 5-phosphate
Step 1 of 1: 3,4-dihydroxy-2-butanone-4-phosphate synthase (EC 4.1.99.12); GTP cyclohydrolase II (EC 3.5.4.25). Genes: ribBA (E0Y62_17235, A0A4R1AYU8)
  D-ribulose 5-phosphate = (2S)-2-hydroxy-3-oxobutyl phosphate + formate + H(+) [RHEA:18457]
  GTP + 4 H2O = 2,5-diamino-6-hydroxy-4-(5-phosphoribosylamino)-pyrimidine + formate + 2 phosphate + 3 H(+) [RHEA:23704]

Sub-pathway: 5-amino-6-(D-ribitylamino)uracil from GTP
Step 2 of 4: diaminohydroxyphosphoribosylaminopyrimidine deaminase (EC 3.5.4.26); 5-amino-6-(5-phosphoribosylamino)uracil reductase (EC 1.1.1.193). Genes: ribD (E0Y62_17245, A0A4R1AY05)
  2,5-diamino-6-hydroxy-4-(5-phosphoribosylamino)-pyrimidine + H2O + H(+) = 5-amino-6-(5-phospho-D-ribosylamino)uracil + NH4(+) [RHEA:21868]
  5-amino-6-(5-phospho-D-ribitylamino)uracil + NADP(+) = 5-amino-6-(5-phospho-D-ribosylamino)uracil + NADPH + H(+) [RHEA:17845]

Sub-pathway: riboflavin from 2-hydroxy-3-oxobutyl phosphate and 5-amino-6-(D-ribitylamino)uracil
Step 1 of 2: 6,7-dimethyl-8-ribityllumazine synthase (EC 2.5.1.78). Genes: ribH (E0Y62_17230, A0A4R1ARW3)
  (2S)-2-hydroxy-3-oxobutyl phosphate + 5-amino-6-(D-ribitylamino)uracil = 6,7-dimethyl-8-(1-D-ribityl)lumazine + phosphate + 2 H2O + H(+) [RHEA:26152]
